TRERF1
Organism: Homo sapiens
Modification: phosphorylation
Evidence: text mining, prediction, high-throughput screens or automatic expansion of pathway diagrams; not curated as such by hand; the effect may be indirect
Protein name: Transcriptional-regulating factor 1

Proteins and sites reported downstream:
- MTOR: Ser2448 [REACH; PMID 25045214, 32635337]